Organism: Geobacter sulfurreducens PCA. Proteins placed by automatic annotation (unreviewed entries).

Sub-pathway: 7,8-dihydrofolate from 2-amino-4-hydroxy-6-hydroxymethyl-7,8-dihydropteridine diphosphate and 4-aminobenzoate
Step 2 of 2: tetrahydrofolate synthase (EC 6.3.2.17); dihydrofolate synthase (EC 6.3.2.12). Genes: folC (GSU2368, Q74AI6)
  (6S)-5,6,7,8-tetrahydrofolyl-(gamma-L-Glu)(n) + L-glutamate + ATP = (6S)-5,6,7,8-tetrahydrofolyl-(gamma-L-Glu)(n+1) + ADP + phosphate + H(+) [RHEA:10580]
  7,8-dihydropteroate + L-glutamate + ATP = 7,8-dihydrofolate + ADP + phosphate + H(+) [RHEA:23584]
  (6R)-5,10-methylenetetrahydrofolyl-(gamma-L-Glu)(n) + L-glutamate + ATP = (6R)-5,10-methylenetetrahydrofolyl-(gamma-L-Glu)(n+1) + ADP + phosphate + H(+) [RHEA:51912]
  10-formyltetrahydrofolyl-(gamma-L-Glu)(n) + L-glutamate + ATP = 10-formyltetrahydrofolyl-(gamma-L-Glu)(n+1) + ADP + phosphate + H(+) [RHEA:51904]

Sub-pathway: 5,6,7,8-tetrahydrofolate from 7,8-dihydrofolate
Step 1 of 1: dihydrofolate reductase (EC 1.5.1.3). Genes: folA (GSU0571, Q74FN5)
  (6S)-5,6,7,8-tetrahydrofolate + NADP(+) = 7,8-dihydrofolate + NADPH + H(+) [RHEA:15009]

Not placed at a step:
Other members. Genes: folK (GSU2979, Q748M2)

Pathway: tetrahydrofolate biosynthesis (cofactor biosynthesis) in Geobacter sulfurreducens PCA.
